One subsystem of EMBL GEMs Mycobacterium riyadhense DSM 45176, a genome-scale metabolic model of Mycobacterium riyadhense DSM 45176: 71 reactions and 65 genes.
The model file names no subsystems; reactions are grouped by the subsystem or pathway that their identifiers have in BiGG, VMH, KEGG or MetaCyc, so a group may be only a fragment of its pathway.

- H2O + 2-Hydroxyhepta-2-4-dienedioate → 2,4-Dihydroxyhept-2-enedioate in the cytosol. 2hh24dd hydratase, encoded by AADZ78_RS24615.
- 2,4-Dihydroxyhept-2-enedioate → Pyruvate + Succinic semialdehyde in the cytosol. 2,4-dihydroxyhept-2-ene-1,7-dioic acid aldolase (EC 4.1.2.52), no gene assigned.
- Methylisocitrate ⇌ Pyruvate + Succinate in the cytosol. Methylisocitrate lyase (EC 4.1.3.30), encoded by prpB.
- 3-hydroxycinnamic acid + H+ + NADH + O2 → 2,3-dihydroxicinnamic acid + H2O + NAD+ in the cytosol. 3-hydroxycinnamate hydroxylase (EC 1.14.13.127), encoded by AADZ78_RS23380.
- 2,3-dihydroxicinnamic acid + O2 → H+ + 2-hydroxy-6-ketononatrienedioate in the cytosol. 2,3-dihydroxycinnamate 1,2-dioxygenase (EC 1.13.11.16), encoded by AADZ78_RS23375.
- H2O + 2-hydroxy-6-ketononatrienedioate → Fumarate + H+ + 2-Oxopent-4-enoate in the cytosol. 2-hydroxy-6-ketononotrienedioate hydrolase (EC 3.7.1.14), encoded by hsaD.
- H2O + 2-Oxopent-4-enoate → 4-Hydroxy-2-oxopentanoate in the cytosol. 2-oxopent-4-enoate hydratase (EC 4.2.1.80), encoded by AADZ78_RS24615.
- 4-Hydroxy-2-oxopentanoate → Acetaldehyde + Pyruvate in the cytosol. 4-hydroxy-2-oxopentanoate aldolase (EC 4.1.3.39), encoded by AADZ78_RS24195 or dmpG.
- Acetaldehyde + H2O + NAD+ → Acetate + 2 H+ + NADH in the cytosol. Aldehyde dehydrogenase (acetaldehyde, NAD) (EC 1.2.1.5), encoded by exaC or AADZ78_RS01945 or AADZ78_RS18695 or AADZ78_RS05955 or AADZ78_RS01360 or (AADZ78_RS24045 and amaB).
- Acetaldehyde + H2O + NADP+ → Acetate + 2 H+ + NADPH in the cytosol. Aldehyde dehydrogenase (acetaldehyde, NADP) (EC 1.2.1.5), encoded by exaC.
- 3-(3-hydroxy-phenyl)propionate + H+ + NADH + O2 → 3-(2,3-Dihydroxyphenyl)propanoate + H2O + NAD+ in the cytosol. 3-(3-hydroxy-phenyl)propionate hydroxylase (EC 1.14.13.127), encoded by AADZ78_RS23380.
- 3-(2,3-Dihydroxyphenyl)propanoate + O2 → H+ + 2-Hydroxy-6-oxonona-2,4-diene-1,9-dioate in the cytosol. 2,3-dihydroxypheylpropionate 1,2-dioxygenase (EC 1.13.11.16), encoded by AADZ78_RS23375.
- H2O + 2-Hydroxy-6-oxonona-2,4-diene-1,9-dioate → H+ + 2-Oxopent-4-enoate + Succinate in the cytosol. 2-hydroxy-6-ketonona-2,4-dienedioic acid hydrolase (EC 3.7.1.14), encoded by hsaD.
- 5-Dehydro-D-gluconate + H+ + NADPH ⇌ D-Gluconate + NADP+ in the cytosol. 5-dehydro-D-gluconate reductase (EC 1.1.1.69), encoded by AADZ78_RS10430 or AADZ78_RS13825 or AADZ78_RS26230.
- ATP + D-Gluconate → 6-Phospho-D-gluconate + ADP + H+ in the cytosol. Gluconokinase (EC 2.7.1.12), encoded by AADZ78_RS14770.
- N-Acetyl-D-glucosamine 6-phosphate + H2O → Acetate + D-Glucosamine 6-phosphate in the cytosol. N-acetylglucosamine-6-phosphate deacetylase (EC 3.5.1.25), encoded by WP_085251085.1.
- D-Glyceraldehyde + H+ + NADH ⇌ Glycerol + NAD+ in the cytosol. Alcohol dehydrogenase (glycerol) (EC 1.1.1.72), encoded by AADZ78_RS28415 or AADZ78_RS24080.
- ATP + Glycerol → ADP + Glycerol 3-phosphate + H+ in the cytosol. Glycerol kinase (EC 2.7.1.30), encoded by glpK.
- H2O + NAD+ + Phenylacetaldehyde ⇌ 2 H+ + NADH + Phenylacetic acid in the cytosol. Aldehyde dehydrogenase (phenylacetaldehyde, NAD) (EC 1.2.1.5), encoded by AADZ78_RS08850.
- ATP + CoA + Phenylacetic acid → AMP + Phenylacetyl-CoA + Diphosphate in the cytosol. Phenylacetate-CoA ligase (EC 6.2.1.30), encoded by WP_085249415.1.
- H+ + NADPH + O2 + Phenylacetyl-CoA → H2O + NADP+ + Ring 1,2-epoxyphenylacetyl-CoA in the cytosol. Ring 1,2-phenylacetyl-CoA epoxidase (NADPH), no gene assigned.
- Ring 1,2-epoxyphenylacetyl-CoA ⇌ 2-oxepin-2(3H)-ylideneacetyl-CoA in the cytosol. Ring 1,2-epoxyphenylacetyl-CoA isomerase (oxepin-CoA forming), encoded by AADZ78_RS19150.
- 2-oxepin-2(3H)-ylideneacetyl-CoA + 2 H2O + NADP+ → 3-oxo-5,6-dehydrosuberyl-CoA + 2 H+ + NADPH in the cytosol. Oxepin-CoA hydrolase/ 3-oxo-5,6-dehydrosuberyl-CoA semialdehyde dehydrogenase (NADP+), encoded by AADZ78_RS18505.
- 3-oxo-5,6-dehydrosuberyl-CoA + CoA → 2,3-dehydroadipyl-CoA + Acetyl-CoA in the cytosol. 3-oxo-5,6-dehydrosuberyl-CoA thiolase (EC 2.3.1.223), encoded by AADZ78_RS19150 and AADZ78_RS21270.
- 2,3-dehydroadipyl-CoA + H2O ⇌ (3S)-3-Hydroxyadipyl-CoA in the cytosol. 2,3-dehydroadipyl-CoA hydratase (EC 4.2.1.17), encoded by WP_085251106.1.
- (3S)-3-Hydroxyadipyl-CoA + NAD+ ⇌ H+ + NADH + 3-Oxoadipyl-CoA in the cytosol. 3-hydroxyadipyl-CoA dehydrogenase (NAD+) (EC 1.1.1.35), encoded by AADZ78_RS12605.
- H2O + NADP+ + Propanal → 2 H+ + NADPH + Propionate (n-C3:0) in the cytosol. Aldehyde dehydrogenase (propanal, NADP), encoded by exaC.
- Butanal + H2O + NAD+ → Butyrate (n-C4:0) + 2 H+ + NADH in the cytosol. Aldehyde dehydrogenase (butanal, NAD), encoded by AADZ78_RS01945.
- Butanal + H2O + Ferredoxin (oxidized form 4:2) ⇌ Butyrate (n-C4:0) + 3 H+ + Ferredoxin (reduced form 4:2) in the cytosol. Butyraldehyde:ferredoxin oxidoreductase, no gene assigned.
- (S)-3-Methyl-2-oxopentanoate + CoA + Ferredoxin (oxidized form 4:2) ⇌ CO2 + H+ + 2-Methylbutanoyl-CoA + Ferredoxin (reduced form 4:2) in the cytosol. 3-methyl-2-oxopentanoate dehydrogenase (ferredoxin), no gene assigned.
- L-Arginine + H2O → L-Citrulline + Ammonium in the cytosol. Arginine deiminase (EC 3.5.3.6), encoded by ddaH or arcA.
- ATP + D-Galactose ⇌ ADP + Alpha-D-Galactose 1-phosphate + H+ in the cytosol. Galactokinase (EC 2.7.1.6), no gene assigned.
- Alpha-D-Galactose 1-phosphate + UDPglucose ⇌ D-Glucose 1-phosphate + UDPgalactose in the cytosol. UDPglucose--hexose-1-phosphate uridylyltransferase (EC 2.7.7.12), no gene assigned.
- Maltopentaose + Phosphate ⇌ D-Glucose 1-phosphate + Maltotetraose in the cytosol. Maltodextrin phosphorylase (maltopentaose) (EC 2.4.1.1), no gene assigned.
- D-Glucose 1-phosphate ⇌ D-Glucose 6-phosphate in the cytosol. Phosphoglucomutase (EC 5.4.2.5), encoded by pgm.
- D-Glucose 6-phosphate + UDPglucose → H+ + Alpha,alpha'-Trehalose 6-phosphate + UDP in the cytosol. Alpha,alpha-trehalose-phosphate synthase (UDP-forming) (EC 2.4.1.15), encoded by AADZ78_RS24340.
- H2O + Alpha,alpha'-Trehalose 6-phosphate → D-Glucose 6-phosphate + D-Glucose in the cytosol. Trehalose-6-phosphate hydrolase (EC 3.2.1.93), encoded by WP_085251738.1.
- H2O + Alpha,alpha'-Trehalose 6-phosphate → Phosphate + Trehalose in the cytosol. Trehalose-phosphatase (EC 3.1.3.12), encoded by WP_085251237.1 and otsB.
- Trehalose ⇌ Maltose in the cytosol. Maltose trehalose isomerase (EC 5.4.99.16), encoded by AADZ78_RS01185 or treS.
- Maltose + Maltotriose → D-Glucose + Maltotetraose in the cytosol. Amylomaltase (maltotriose) (EC 2.4.1.25), encoded by malQ.
- Maltose + Maltotetraose → D-Glucose + Maltopentaose in the cytosol. Amylomaltase (maltotetraose) (EC 2.4.1.25), encoded by malQ.
- Maltose + Maltopentaose → D-Glucose + Maltohexaose in the cytosol. Amylomaltase (maltopentaose) (EC 2.4.1.25), encoded by malQ.
- Maltose + Maltohexaose → D-Glucose + Maltoheptaose in the cytosol. Amylomaltase (maltohexaose) (EC 2.4.1.25), encoded by malQ.
- H2O + Maltotetraose → D-Glucose + Maltotriose in the cytosol. Maltodextrin glucosidase (maltotetraose), no gene assigned.
- H2O + Maltotriose → D-Glucose + Maltose in the cytosol. Maltodextrin glucosidase (maltotriose) (EC 3.2.1.20), no gene assigned.
- UDPglucose ⇌ UDPgalactose in the cytosol. UDPglucose 4-epimerase (EC 5.1.3.2), encoded by AADZ78_RS03770 or AADZ78_RS23045 or AADZ78_RS04210 or AADZ78_RS11355 or AADZ78_RS25310.
- ATP + D-Fructose → ADP + D-Fructose 6-phosphate + H+ in the cytosol. Hexokinase (D-fructose:ATP) (EC 2.7.1.4), encoded by AADZ78_RS22175.
- D-Mannose 6-phosphate ⇌ D-Fructose 6-phosphate in the cytosol. Mannose-6-phosphate isomerase (EC 5.3.1.8), encoded by manA.
- Myo-Inositol + NADP+ ⇌ H+ + NADPH + 2-Inosose in the cytosol. Ketoinositol reductase, encoded by AADZ78_RS13125.
- H2O + L-Lactaldehyde + NAD+ → 2 H+ + L-Lactate + NADH in the cytosol. Lactaldehyde dehydrogenase (EC 1.2.1.22), encoded by exaC or AADZ78_RS24080 or AADZ78_RS01945.
- H2O + Oxaloacetate + Propanoyl-CoA → 2-Methylcitrate + CoA + H+ in the cytosol. 2-methylcitrate synthase (EC 2.3.3.5), no gene assigned.
- 2-Methylcitrate → Cis-2-Methylaconitate + H2O in the cytosol. 2-methylcitrate dehydratase (EC 4.2.1.79), encoded by WP_085250847.1.
- Cis-2-Methylaconitate + H2O ⇌ Methylisocitrate in the cytosol. 2-methylisocitrate dehydratase (EC 4.2.1.99), no gene assigned.
- Succinyl-CoA → (R)-Methylmalonyl-CoA in the cytosol. Methylmalonyl-CoA mutase (EC 5.4.99.2), encoded by mutA and scpA.
- (R)-Methylmalonyl-CoA ⇌ (S)-Methylmalonyl-CoA in the cytosol. Methylmalonyl-CoA epimerase (EC 5.1.99.1), encoded by WP_085250481.1 or AADZ78_RS22840.
- 2-Phosphoglycolate + H2O → Glycolate + Phosphate in the cytosol. Phosphoglycolate phosphatase (EC 3.1.3.18), encoded by WP_085250050.1.
- Glycolate + Ubiquinone-8 → Glyoxylate + Ubiquinol-8 in the cytosol. Glycolate oxidase, encoded by AADZ78_RS19935.
- Glycolate + Menaquinone 8 → Glyoxylate + Menaquinol 8 in the cytosol. Glycolate oxidase, encoded by AADZ78_RS19935.
- 2-Demethylmenaquinone 8 + Glycolate → 2-Demethylmenaquinol 8 + Glyoxylate in the cytosol. Glycolate oxidase, encoded by AADZ78_RS19935.
- D-Mannose 1-phosphate ⇌ D-Mannose 6-phosphate in the cytosol. Phosphomannomutase (EC 5.4.2.8), encoded by AADZ78_RS06380 or glmM.
- H2O + D-Mannose 6-phosphate → D-Mannose + Phosphate in the cytosol. Mannose 6-phosphate phosphatase, encoded by AADZ78_RS12445.
- ATP + D-Mannose → ADP + H+ + D-Mannose 6-phosphate in the cytosol. Hexokinase (D-mannose:ATP) (EC 2.7.1.7), no gene assigned.
- 2-Deoxy-D-ribose 1-phosphate ⇌ 2-Deoxy-D-ribose 5-phosphate in the cytosol. Phosphopentomutase 2 (deoxyribose) (EC 5.4.2.7), no gene assigned.
- 2-Deoxy-D-ribose 5-phosphate → Acetaldehyde + Glyceraldehyde 3-phosphate in the cytosol. Deoxyribose-phosphate aldolase (EC 4.1.2.4), encoded by deoC.
- ATP + D-Ribose → ADP + H+ + Alpha-D-Ribose 5-phosphate in the cytosol. Ribokinase (EC 2.7.1.15), encoded by AADZ78_RS18195.
- H2O + Trehalose → 2 D-Glucose in the periplasm. Alpha,alpha-trehalase (periplasm) (EC 3.2.1.28), no gene assigned.
- 2-Hydroxy-3-oxopropanoate + H+ + NADH ⇌ (R)-Glycerate + NAD+ in the cytosol. Tartronate semialdehyde reductase (EC 1.1.1.60), encoded by AADZ78_RS24030.
- D-Xylose ⇌ D-Xylulose in the cytosol. Xylose isomerase (EC 5.3.1.5), no gene assigned.
- ATP + D-Xylulose → ADP + H+ + D-Xylulose 5-phosphate in the cytosol. Xylulokinase (EC 2.7.1.17), encoded by AADZ78_RS05105.
- Formyl-CoA + Oxalate ⇌ Formate + Oxalyl-CoA in the cytosol. Formyl-CoA Transferase (EC 2.8.3.16), encoded by WP_085250630.1 or AADZ78_RS18755 or AADZ78_RS01520.
- H+ + Oxalyl-CoA → CO2 + Formyl-CoA in the cytosol. Oxalyl-CoA decarboxylase (EC 4.1.1.8), encoded by oxc.

Genes: AADZ78_RS24615, AADZ78_RS23380, AADZ78_RS10430, AADZ78_RS13825, AADZ78_RS26230, WP_085251085.1, AADZ78_RS28415, AADZ78_RS24080, AADZ78_RS08850, exaC, AADZ78_RS01945, AADZ78_RS18695, AADZ78_RS05955, AADZ78_RS01360, AADZ78_RS24045, amaB, malQ, ddaH, arcA, WP_085251106.1, AADZ78_RS23375, deoC, WP_085250630.1, AADZ78_RS18755, AADZ78_RS01520, AADZ78_RS19935, glpK, AADZ78_RS14770, AADZ78_RS12605, AADZ78_RS22175, hsaD, AADZ78_RS24195, dmpG, AADZ78_RS13125, manA, WP_085250847.1, prpB, WP_085250481.1, AADZ78_RS22840, mutA, scpA, AADZ78_RS12445, AADZ78_RS01185, treS, oxc, AADZ78_RS18505, AADZ78_RS19150, AADZ78_RS21270, WP_085249415.1, WP_085250050.1, pgm, AADZ78_RS06380, glmM, AADZ78_RS18195, WP_085251738.1, WP_085251237.1, otsB, AADZ78_RS24340, AADZ78_RS24030, AADZ78_RS03770, AADZ78_RS23045, AADZ78_RS04210, AADZ78_RS11355, AADZ78_RS25310, AADZ78_RS05105

Subsystem: Alternate Carbon Metabolism